UDP-alpha-D-glucuronate biosynthesis in Triplophysa tibetana

Class: Nucleotide-sugar biosynthesis. Proteins placed by automatic annotation (unreviewed entries).

Sub-pathway: UDP-alpha-D-glucuronate from UDP-alpha-D-glucose
Step 1 of 1: UDP-glucose 6-dehydrogenase (EC 1.1.1.22). Genes: E1301_Tti007187 (A0A5A9PNM6)
  UDP-alpha-D-glucose + 2 NAD(+) + H2O = UDP-alpha-D-glucuronate + 2 NADH + 3 H(+) [RHEA:23596]
